Trans-zeatin biosynthesis

Organism: Prunus persica
Source: Plant Reactome R-PPE-1119413; GO: trans-zeatin biosynthetic process (GO:0033466)

Inferred computationally, by protein orthology, from the curated rice pathway; names of forms and residue numbers follow that pathway's proteins.

Part of: Hormone signaling, transport, and metabolism; Regulation of leaf development

Steps (the source gives no order):

Step 1: isopentenyladenosine-5'-monophosphate+H2O->isopentenyladenine+D-ribose-5-phosphate
isopentenyladenosine-5'-monophosphate + H2O → isopentenyladenine + R5P
Compartment: cytosol
Enzyme or catalyst: LOC18784282
Where:
  isopentenyladenosine-5'-monophosphate = N(6)-(dimethylallyl)adenosine 5'-monophosphate
  isopentenyladenine = N(6)-dimethylallyladenine
  R5P = D-ribofuranose 5-phosphate(2-)

Step 2: trans-zeatin riboside monophosphate->trans-zeatin+D-ribose-5-phosphate
trans-zeatin riboside monophosphate → trans-zeatin + R5P
Compartment: cytosol
Enzyme or catalyst: LOC18784282
Where:
  trans-zeatin riboside monophosphate = 9-ribosyl-trans-zeatin 5'-monophosphate

Participating genes (1): LOC18784282